Arginine biosynthesis - Metarhizium acridum
KEGG pathway maw00220
Organism: Metarhizium acridum (Eukaryotes > Fungi > Ascomycetes > Sordariomycetes)
Projected from a reference pathway through KEGG orthologs, so not all of it need apply to this organism.
Class: Metabolism > Amino acid metabolism

## Arginine biosynthesis, ornithine => arginine (module M00844, complete in this genome)
1) Carbamoyl phosphate + L-Ornithine => L-Citrulline. Carbamoyl phosphate + L-Ornithine <=> Orthophosphate + L-Citrulline (R01398, EC 2.1.3.3). Catalysed by ornithine carbamoyltransferase: ARG3 (19250831).
2) L-Citrulline + L-Aspartate => N-(L-Arginino)succinate. ATP + L-Citrulline + L-Aspartate <=> AMP + Diphosphate + N-(L-Arginino)succinate (R01954, EC 6.3.4.5). Catalysed by argininosuccinate synthase: J3458_017295 (19251426).
3) N-(L-Arginino)succinate => L-Arginine + Fumarate. N-(L-Arginino)succinate <=> Fumarate + L-Arginine (R01086, EC 4.3.2.1). Catalysed by argininosuccinate lyase: J3458_011614 (19252434).

## Ornithine-ammonia cycle (module M00978, partly present)
1) Ammonia => L-Glutamine. ATP + L-Glutamate + Ammonia <=> ADP + Orthophosphate + L-Glutamine (R00253, EC 6.3.1.2). Catalysed by glutamine synthetase: GLN1_1 (19245419), J3458_021096 (19251169).
2) L-Glutamine => Carbamoyl phosphate. 2 ATP + L-Glutamine + HCO3- + H2O <=> 2 ADP + Orthophosphate + L-Glutamate + Carbamoyl phosphate (R00575, EC 6.3.5.5). Catalysed by carbamoyl-phosphate synthase large subunit: CPA2_1 (19248463); carbamoyl-phosphate synthase small subunit: CPA1_2 (90964050); carbamoyl-phosphate synthase / aspartate carbamoyltransferase: URA2_1 (19250694).
3) Carbamoyl phosphate => L-Citrulline. Reaction R01398 (ARG3), as in step 1 of module M00844.
4) L-Citrulline => N-(L-Arginino)succinate. Reaction R01954 (J3458_017295), as in step 2 of module M00844.
5) N-(L-Arginino)succinate => L-Arginine. Reaction R01086 (J3458_011614), as in step 3 of module M00844.
6) L-Arginine => CO2 + Ammonia. Reaction R13308. No gene is listed for this step.

## Ornithine biosynthesis, glutamate => ornithine (module M00028, partly present)
1) L-Glutamate => N-Acetyl-L-glutamate. Acetyl-CoA + L-Glutamate <=> CoA + N-Acetyl-L-glutamate (R00259, EC 2.3.1.1). Catalysed by amino-acid N-acetyltransferase: ARG2_1 (19253427); glutamate N-acetyltransferase / amino-acid N-acetyltransferase: ECM42_1 (19246381).
2) N-Acetyl-L-glutamate => N-Acetyl-L-glutamate 5-phosphate. Reaction R02649. No gene is listed for this step.
3) N-Acetyl-L-glutamate 5-phosphate => N-Acetyl-L-glutamate 5-semialdehyde. Reaction R03443. No gene is listed for this step.
4) N-Acetyl-L-glutamate 5-semialdehyde => N-Acetylornithine. N-Acetylornithine + 2-Oxoglutarate <=> N-Acetyl-L-glutamate 5-semialdehyde + L-Glutamate (R02283, EC 2.6.1.11). Catalysed by acetylornithine aminotransferase: ARG8 (19250072).
5) N-Acetylornithine => L-Ornithine. N-Acetylornithine + H2O <=> Acetate + L-Ornithine (R00669, EC 3.5.1.16). Catalysed by acetylornithine deacetylase: J3458_020549 (19254004). Alternatively: N-Acetylornithine + L-Glutamate <=> L-Ornithine + N-Acetyl-L-glutamate (R02282, EC 2.3.1.35). Catalysed by glutamate N-acetyltransferase / amino-acid N-acetyltransferase: ECM42_1.

## Further reactions
- N-Acetyl-L-citrulline => L-Citrulline. N-Acetyl-L-citrulline + H2O <=> Acetate + L-Citrulline (R09107, EC 3.5.1.16). Catalysed by acetylornithine deacetylase: J3458_020549.
- L-Arginine => L-Ornithine + Urea. L-Arginine + H2O <=> L-Ornithine + Urea (R00551, EC 3.5.3.1). Catalysed by arginase: CAR1_2 (19246239).
- L-Glutamate <=> Ammonia. L-Glutamate + NAD+ + H2O <=> 2-Oxoglutarate + Ammonia + NADH + H+ (R00243, EC 1.4.1.2). Catalysed by glutamate dehydrogenase: GDH2_1 (19245959).
- L-Glutamate <=> Ammonia. L-Glutamate + NADP+ + H2O <=> 2-Oxoglutarate + Ammonia + NADPH + H+ (R00248, EC 1.4.1.4). Catalysed by glutamate dehydrogenase (NADP+): GDH3_1 (19252695).
- L-Glutamine => Ammonia. L-Glutamine + H2O <=> L-Glutamate + Ammonia (R00256, EC 6.3.5.5). Catalysed by carbamoyl-phosphate synthase large subunit: CPA2_1; carbamoyl-phosphate synthase small subunit: CPA1_2; carbamoyl-phosphate synthase / aspartate carbamoyltransferase: URA2_1.
- Urea <=> Urea-1-carboxylate. ATP + Urea + HCO3- <=> ADP + Orthophosphate + Urea-1-carboxylate (R00774, EC 6.3.4.6). Catalysed by urea/guanidine carboxylase: J3458_014298 (19253413).
- Urea => Ammonia + HCO3-. Urea + 2 H2O <=> HCO3- + 2 Ammonia (R13420, EC 3.5.1.5). Catalysed by urease: URE1 (19251802).
- 2-Oxoglutarate => L-Glutamate. L-Alanine + 2-Oxoglutarate <=> Pyruvate + L-Glutamate (R00258, EC 2.6.1.2). Catalysed by alanine transaminase: ALT1 (19247777).
- 2-Oxoglutarate => L-Glutamate. L-Aspartate + 2-Oxoglutarate <=> Oxaloacetate + L-Glutamate (R00355, EC 2.6.1.1). Catalysed by aspartate aminotransferase, cytoplasmic: aat2_2 (90961771); aspartate aminotransferase, mitochondrial: AAT1 (19253080).

## Modules complete in this genome
- Arginine biosynthesis, ornithine => arginine (M00844)
